Ribosome 50S subunit in Leptospira biflexa strain Patoc 1 Ames

Genome GCF_000017605.1 (Spirochaetota); 33 of 33 orthologous groups present.

- RplA, Ribosomal protein L1 (COG0081): LBF_RS09760 (WP_012388948.1, 230 aa)
- RplB, Ribosomal protein L2 (COG0090): LBF_RS09695 (WP_012388937.1, 278 aa)
- RplC, Ribosomal protein L3 (COG0087): LBF_RS09710 (WP_012388940.1, 207 aa)
- RplD, Ribosomal protein L4 (COG0088): LBF_RS09705 (WP_012388939.1, 211 aa)
- RplE, Ribosomal protein L5 (COG0094): LBF_RS09650 (WP_012388930.1, 183 aa)
- RplF, Ribosomal protein L6P/L9E (COG0097): LBF_RS09640 (WP_012388929.1, 179 aa)
- RplI, Ribosomal protein L9 (COG0359): LBF_RS10365 (WP_012389069.1, 148 aa)
- RplJ, Ribosomal protein L10 (COG0244): LBF_RS09755 (WP_012388947.1, 177 aa)
- RplK, Ribosomal protein L11 (COG0080): LBF_RS09765 (WP_012388949.1, 141 aa)
- RplL, Ribosomal protein L7/L12 (COG0222): LBF_RS09750 (WP_012388946.1, 127 aa)
- RplM, Ribosomal protein L13 (COG0102): LBF_RS06810 (WP_012388377.1, 150 aa)
- RplN, Ribosomal protein L14 (COG0093): LBF_RS09660 (WP_002974152.1, 130 aa)
- RplO, Ribosomal protein L15 (COG0200): LBF_RS09620 (WP_012388926.1, 177 aa)
- RplP, Ribosomal protein L16/L10AE (COG0197): LBF_RS09675 (WP_012388934.1, 137 aa)
- RplQ, Ribosomal protein L17 (COG0203): LBF_RS09580 (WP_012388919.1, 172 aa)
- RplR, Ribosomal protein L18 (COG0256): LBF_RS09635 (WP_012388928.1, 122 aa)
- RplS, Ribosomal protein L19 (COG0335): LBF_RS08225 (WP_012388649.1, 142 aa)
- RplT, Ribosomal protein L20 (COG0292): LBF_RS11860 (WP_002975326.1, 117 aa)
- RplU, Ribosomal protein L21 (COG0261): LBF_RS08765 (WP_012388757.1, 102 aa)
- RplV, Ribosomal protein L22 (COG0091): LBF_RS09685 (WP_012476297.1, 116 aa)
- RplW, Ribosomal protein L23 (COG0089): LBF_RS09700 (WP_012388938.1, 101 aa)
- RplX, Ribosomal protein L24 (COG0198): LBF_RS09655 (WP_012388931.1, 127 aa)
- RplY, Ribosomal protein L25 (general stress protein Ctc) (COG1825): LBF_RS01155 (WP_012387268.1, 211 aa)
- RpmA, Ribosomal protein L27 (COG0211): LBF_RS08775 (WP_012388759.1, 85 aa)
- RpmB, Ribosomal protein L28 (COG0227): LBF_RS05015 (WP_012388025.1, 96 aa)
- RpmC, Ribosomal protein L29 (COG0255): LBF_RS09670 (WP_012388933.1, 90 aa)
- RpmD, Ribosomal protein L30/L7E (COG1841): LBF_RS09625 (WP_012388927.1, 59 aa)
- RpmE, Ribosomal protein L31 (COG0254): LBF_RS05075 (WP_012388038.1, 66 aa)
- RpmF, Ribosomal protein L32 (COG0333): LBF_RS18950 (WP_015679024.1, 66 aa)
- RpmG, Ribosomal protein L33 (COG0267): LBF_RS18995 (WP_081431684.1, 53 aa)
- RpmH, Ribosomal protein L34 (COG0230): LBF_RS18815 (WP_081431642.1, 53 aa)
- RpmI, Ribosomal protein L35 (COG0291): LBF_RS11865 (WP_002975302.1, 66 aa)
- RpmJ, Ribosomal protein L36 (COG0257): LBF_RS18900 (WP_002974084.1, 37 aa)
